Aspartate biosynthesis I

Organism: Papaver somniferum
Source: Plant Reactome R-PSO-1119281; GO: L-aspartate biosynthetic process (GO:0006532)

Inferred computationally, by protein orthology, from the curated rice pathway; names of forms and residue numbers follow that pathway's proteins.

Parent pathway: Amino acid biosynthesis

Steps:

(1) Aspartate aminotransferase
Equation: L-Glu + OA -> L-Asp + 2OG
Compartment: cytosol
Catalyst: aspartate transaminase, L-aspartate:2-oxoglutarate transaminase activity (EC 2.6.1.1)
Where:
  L-Glu = L-glutamate(1-)
  OA = oxaloacetate(2-)
  L-Asp = L-aspartate(1-)
  2OG = 2-oxoglutarate(2-)
  aspartate transaminase = any of Homologues of aspartate transaminase (LOC_OS02G14110), Homologues of aspartate transaminase (LOC_OS02G55420), Homologues of aspartate aminotransferase (LOC_OS01G55540)
  Homologues of aspartate transaminase (LOC_OS02G14110) = any of LOC113297005, LOC113302191
  Homologues of aspartate transaminase (LOC_OS02G55420) = any of LOC113355938, LOC113282685
  Homologues of aspartate aminotransferase (LOC_OS01G55540) = any of LOC113349091, LOC113348271
Follows, from another pathway: Asparaginase (in Asparagine degradation I)
Leads on, in another pathway, to: Formation of L-Asn catalyzed by asparagine synthase (in Asparagine biosynthesis)

Members (6): LOC113282685, LOC113297005, LOC113302191, LOC113348271, LOC113349091, LOC113355938